# Flagellar assembly - Bradyrhizobium ontarionense
KEGG pathway boy02040
Organism: Bradyrhizobium ontarionense (Prokaryotes > Bacteria > Alphaproteobacteria > Bradyrhizobium)
Derived from the reference map by orthology, which does not show that the pathway is active here.
Only part of this genome's gene assignments is listed here.
Class: Cellular Processes > Cell motility

[Genes]
* flgA (LQG66_36035): flagellar basal body P-ring formation protein FlgA [K02386]
* flgB (LQG66_36095): flagellar basal-body rod protein FlgB [K02387]
* LQG66_31535: flagellar biosynthesis protein FlgD [K02389]
* flgF (LQG66_36045): flagellar basal-body rod protein FlgF [K02391]
* flgG (LQG66_36040): flagellar basal-body rod protein FlgG [K02392]
* flgJ (LQG66_35970): peptidoglycan hydrolase FlgJ [K02395]
* flgK (LQG66_35900): flagellar hook-associated protein 1 [K02396]
* flgK (LQG66_37095): flagellar hook-associated protein 1 [K02396]
* flhA (LQG66_16530): flagellar biosynthesis protein FlhA [K02400]
* flhB (LQG66_36120): flagellar biosynthesis protein FlhB [K02401]
* LQG66_35930: flagellar protein [K02406]
* LQG66_35945: flagellar protein [K02406]
* fliD (LQG66_37060): flagellar hook-associated protein 2 [K02407]
* fliE (LQG66_36105): flagellar hook-basal body complex protein FliE [K02408]
* fliF (LQG66_31525): flagellar M-ring protein FliF [K02409]
* fliG (LQG66_31520): flagellar motor switch protein FliG [K02410]
* fliH (LQG66_31515): flagellar assembly protein FliH [K02411]
* fliI (LQG66_16555): flagellum-specific ATP synthase [K02412; EC 7.4.2.8]
* fliJ (LQG66_16550): flagellar protein FliJ [K02413]
* fliL (LQG66_36050): flagellar protein FliL [K02415]
* fliM (LQG66_36055): flagellar motor switch protein FliM [K02416]
* fliN (LQG66_08385): flagellar motor switch protein FliN [K02417]
* fliN (LQG66_31510): flagellar motor switch protein FliN [K02417]
* fliP (LQG66_36085): flagellar biosynthesis protein FliP [K02419]
* fliQ (LQG66_36110): flagellar biosynthesis protein FliQ [K02420]
* fliR (LQG66_36115): flagellar biosynthesis protein FliR [K02421]
* LQG66_00805: MotA/TolQ/ExbB proton channel family protein [K02556]
* rpoD (LQG66_18235): RNA polymerase primary sigma factor [K03086]
* rpoN (LQG66_22720): RNA polymerase sigma-54 factor [K03092]
